Organism: Pseudogemmobacter humi. Proteins placed by automatic annotation (unreviewed entries).

Member: dTDP-4-dehydrorhamnose 3,5-epimerase (EC 5.1.3.13). Genes: rfbC (XINFAN_01920, A0A3P5XBU3)
  dTDP-4-dehydro-6-deoxy-alpha-D-glucose = dTDP-4-dehydro-beta-L-rhamnose [RHEA:16969]
Member: dTDP-4-dehydrorhamnose reductase (EC 1.1.1.133). Genes: rfbD (XINFAN_01922, A0A3P5X8X5)
  dTDP-beta-L-rhamnose + NADP(+) = dTDP-4-dehydro-beta-L-rhamnose + NADPH + H(+) [RHEA:21796]

Pathway: dTDP-L-rhamnose biosynthesis (carbohydrate biosynthesis) in Pseudogemmobacter humi.
